A KEGG organism pathway
Organism: Pituophis catenifer annectens (San Diego gophersnake) (Eukaryotes > Animals > Reptiles > Squamata)
Derived from the reference map by orthology, which does not show that the pathway is active here.

Genes
- AMPD3 (139309831): AMP deaminase [K01490; EC 3.5.4.6]
- AMPD1 (139314277): AMP deaminase [K01490; EC 3.5.4.6]
- AMPD2 (139315286): AMP deaminase [K01490; EC 3.5.4.6]
- 139313036: sodium\/potassium-transporting ATPase subunit alpha-1 [K01539; EC 7.2.2.13]
- ATP1A3 (139321105): (RefSeq) sodium\/potassium-transporting ATPase subunit alpha-3 [K01539; EC 7.2.2.13]
- 139321115: sodium\/potassium-transporting ATPase subunit alpha-3 [K01539; EC 7.2.2.13]
- 139322445: sodium\/potassium-transporting ATPase subunit alpha-2 [K01539; EC 7.2.2.13]
- ATP1B1 (139316191): sodium/potassium-transporting ATPase subunit beta [K01540]
- ATP1B3 (139317882): sodium/potassium-transporting ATPase subunit beta [K01540]
- ATP1B4 (139322537): sodium/potassium-transporting ATPase subunit beta [K01540]
- ATP1B2 (139324269): sodium/potassium-transporting ATPase subunit beta [K01540]
- ENO2 (139311020): (RefSeq) gamma-enolase [K01689; EC 4.2.1.11]
- ENO3 (139324919): (RefSeq) beta-enolase [K01689; EC 4.2.1.11]
- ENO1 (139326123): (RefSeq) alpha-enolase isoform X1 [K01689; EC 4.2.1.11]
- FMN2 (139321806): formin 2 [K02184]
- DAAM1 (139308175): (RefSeq) disheveled-associated activator of morphogenesis 1 [K04512]
- DAAM2 (139308697): (RefSeq) disheveled-associated activator of morphogenesis 2 isoform X1 [K04512]
- COMP (139308328): (RefSeq) cartilage oligomeric matrix protein [K04659]
- THBS4 (139311413): (RefSeq) thrombospondin-4 [K04659]
- THBS2 (139322180): (RefSeq) thrombospondin-2 [K04659]
- THBS3 (139322458): (RefSeq) thrombospondin-3 [K04659]
- DCN (139319967): decorin [K04660]
- LAMA2 (139308284): laminin, alpha 1/2 [K05637]
- LAMA1 (139314970): laminin, alpha 1/2 [K05637]
- ACTG1 (139312694): (RefSeq) actin, cytoplasmic 2 [K05692]
- 139324148: actin, cytoplasmic type 5-like [K05692]
- 139324157: actin-87E-like isoform X1 [K05692]
- 139324158: actin-87E-like isoform X1 [K05692]
- ACTB (139325348): (RefSeq) actin, cytoplasmic 1 [K05692]
- VCL (139318130): (RefSeq) vinculin isoform X1 [K05700]
- FN1 (139309078): (RefSeq) fibronectin isoform X1 [K05717]
- MYL1 (139309083): myosin light chain 1 [K05738]
- DIAPH1 (139314883): diaphanous 1 [K05740]
- DIAPH2 (139322821): diaphanous 2 [K05741]
- DIAPH3 (139317048): diaphanous 3 [K05745]
- TNNC1 (139312338): troponin C, slow skeletal and cardiac muscles [K05865]
- SPTAN1 (139325652): spectrin alpha, non-erythrocytic (fodrin) [K06114]
- SPTBN1 (139308610): spectrin beta, non-erythrocytic 1/4/5 [K06115]
- SPTBN5 (139311374): spectrin beta, non-erythrocytic 1/4/5 [K06115]
- SPTBN4 (139321139): spectrin beta, non-erythrocytic 1/4/5 [K06115]
- COL4A2 (139309056): (RefSeq) collagen alpha-2(IV) chain [K06237]
- COL4A1 (139309057): (RefSeq) collagen alpha-1(IV) chain [K06237]
- COL4A3 (139317840): (RefSeq) collagen alpha-3(IV) chain [K06237]
- COL4A4 (139317860): (RefSeq) collagen alpha-4(IV) chain [K06237]
- COL4A5 (139322870): (RefSeq) collagen alpha-5(IV) chain [K06237]
- COL4A6 (139322871): (RefSeq) collagen alpha-6(IV) chain [K06237]
- COL6A2 (139309068): (RefSeq) collagen alpha-2(VI) chain isoform X1 [K06238]
- COL6A3 (139309070): (RefSeq) LOW QUALITY PROTEIN: collagen alpha-3(VI) chain [K06238]
- COL6A1 (139309179): (RefSeq) collagen alpha-1(VI) chain [K06238]
- AGRN (139326167): agrin [K06254]
- HSPG2 (139326105): (RefSeq) basement membrane-specific heparan sulfate proteoglycan core protein [K06255]
- SDC1 (139325748): syndecan 1 [K06257]
- DAG1 (139312382): dystroglycan 1 [K06265]
- TLN1 (139313405): (RefSeq) talin-1 [K06271]
- TLN2 (139324068): (RefSeq) talin-2 isoform X1 [K06271]
- ZYX (139313081): zyxin [K06273]
- ITGA1 (139311461): (RefSeq) integrin alpha-1 [K06480]
- ITGA2 (139310400): (RefSeq) integrin alpha-2 [K06481]
- ITGA4 (139327158): (RefSeq) integrin alpha-4 [K06483]
- ITGA5 (139310770): (RefSeq) integrin alpha-5 [K06484]
- ITGA6 (139327181): (RefSeq) integrin alpha-6 isoform X1 [K06485]
- ITGAV (139315312): (RefSeq) integrin alpha-V [K06487]
- ITGB4 (139310458): (RefSeq) integrin beta-4 [K06525]
- ITGA7 (139312738): (RefSeq) integrin alpha-7 isoform X1 [K06583]
- ITGA10 (139322406): integrin alpha 10 [K06586]
- ITGA11 (139324131): integrin alpha 11 [K06587]
- ITGB5 (139327283): integrin beta 5 [K06588]
- ITGB6 (139327222): (RefSeq) integrin beta-6 [K06589]
- ITGB7 (139310749): (RefSeq) integrin beta-7 [K06590]
- VCAN (139311360): versican core protein [K06793]
- FBN1 (139324166): fibrillin 1 [K06825]
- NID2 (139308200): nidogen (entactin) [K06826]
- NID1 (139321856): nidogen (entactin) [K06826]
- DSG2 (139315848): desmoglein 2 [K07597]
- 139315850: desmocollin-2-like [K07601]
- DES (139326974): desmin [K07610]
- LMNB2 (139308433): lamin B [K07611]
- LMNB1 (139311286): lamin B [K07611]
- 139323806: lamin B [K07611]
- BGN (139310905): biglycan [K08118]
- COL9A1 (139308609): collagen type IX alpha [K08131]
- COL9A3 (139314485): collagen type IX alpha [K08131]
- COL9A2 (139320952): collagen type IX alpha [K08131]
- CAPN3 (139314317): calpain-3 [K08573; EC 3.4.22.54]
- ANK2 (139320176): ankyrin-2 [K09255]
- ANK3 (139317841): ankyrin-3 [K09259]
- TPM3 (139321659): tropomyosin 3 [K09290]
- CSRP3 (139310870): (RefSeq) cysteine and glycine-rich protein 3 [K09377]
- CSRP1 (139315371): (RefSeq) cysteine and glycine-rich protein 1 [K09377]
- CSRP2 (139319185): (RefSeq) cysteine and glycine-rich protein 2 [K09377]
- MYL2 (139322484): myosin regulatory light chain 2 [K10351]
- MYH10 (139312558): (RefSeq) myosin-10 isoform X1 [K10352]
- MYH9 (139319466): (RefSeq) myosin-9 isoform X1 [K10352]
- 139325218: myosin-11 isoform X1 [K10352]
- ACTA1 (139308758): actin, alpha skeletal muscle [K10354]
- CAPZA1 (139314257): (RefSeq) F-actin-capping protein subunit alpha-1 [K10364]
- CAPZA2 (139319692): (RefSeq) F-actin-capping protein subunit alpha-2 [K10364]
- CAPZA3 (139319855): (RefSeq) F-actin-capping protein subunit alpha-3 [K10364]
- CAPZB (139325956): (RefSeq) F-actin-capping protein subunit beta isoform X1 [K10365]
- DMD (139317215): dystrophin [K10366]
- TMOD1 (139313118): tropomodulin [K10370]
- TMOD4 (139322307): tropomodulin [K10370]
- 139323861: tropomodulin [K10370]
- 139324203: tropomodulin [K10370]
- TNNI1 (139314296): troponin I, slow skeletal muscle [K10371]
- TPM1 (139324062): (RefSeq) tropomyosin alpha-1 chain isoform X1 [K10373]
- TPM2 (139313406): tropomyosin 2 [K10374]
- TPM4 (139316490): tropomyosin 4 [K10375]
- DSP (139314812): (RefSeq) desmoplakin isoform X1 [K10381]
- PLEC (139314508): plectin [K10388]
- TRIM54 (139308566): tripartite motif-containing protein 54 [K10653]
- TRIM55 (139314713): tripartite motif-containing protein 55 [K10654]
- 139315110: tripartite motif-containing protein 55 [K10654]
- TRIM63 (139320896): tripartite motif-containing protein 63 [K10655; EC 2.3.2.27]
- TNNC2 (139315513): troponin C, skeletal muscle [K12042]
- TNNI2 (139308979): troponin I, fast skeletal muscle [K12043]
- TNNT2 (139315370): troponin T, cardiac muscle [K12045]
- TNNT3 (139309054): troponin T, fast skeletal muscle [K12046]
- 139311074: actin, alpha skeletal muscle B-like [K12314]
- ACTC1 (139314572): (RefSeq) actin, alpha cardiac muscle 1 [K12314]
- MYBPC1 (139319682): myosin-binding protein C, slow-type [K12557]
- SGCD (139309675): delta-sarcoglycan [K12563]
- SGCG (139317012): gamma-sarcoglycan [K12564]
- SGCB (139320363): beta-sarcoglycan [K12566]
- TTN (139327315): (RefSeq) titin isoform X1 [K12567; EC 2.7.11.1]
- MYBPC3 (139312191): myosin-binding protein C, cardiac-type [K12568]
- EMD (139310919): emerin [K12569]
- LMNA (139322230): lamin A/C [K12641]
- PKP2 (139319351): plakophilin 2 [K12642]
- MYL5 (139311110): myosin regulatory light chain 5 [K12753]
- MYL7 (139323009): myosin regulatory light chain 7 [K12754]
- MYL9 (139315419): (RefSeq) myosin regulatory light polypeptide 9 [K12755]
- MYL11 (139317339): (RefSeq) myosin regulatory light chain 11 [K12758]
- ELN (139308444): elastin [K14211]
- FHL2 (139316513): four and a half LIM domains protein 2 [K14380]
- SDC3 (139321176): syndecan 3 [K16337]
- SDC4 (139315430): syndecan 4 [K16338]
- THBS1 (139314507): thrombospondin 1 [K16857]
- FBLN2 (139309558): (RefSeq) fibulin-2 [K17307]
- FBLN1 (139319941): (RefSeq) fibulin-1 isoform X1 [K17307]
- NEB (139316202): (RefSeq) nebulin isoform X1 [K18267]
- SYNE1 (139308798): (RefSeq) nesprin-1 isoform X1 [K19326]
- SYNE2 (139315933): (RefSeq) nesprin-2 [K19346]
- SUN2 (139319755): (RefSeq) SUN domain-containing protein 2 isoform X1 [K19347]
- SUN1 (139325406): (RefSeq) SUN domain-containing protein 1 isoform X1 [K19347]
- LBR (139308679): (RefSeq) delta(14)-sterol reductase LBR [K19532; EC 1.3.1.70]
- COL5A2 (139312643): collagen alpha-2(V) chain [K19721]
- COL11A1 (139315043): collagen alpha-1(XI) chain [K19721]
- MYOT (139312463): myotilin [K19875]
- ACTN2 (139308741): (RefSeq) alpha-actinin-2 [K21073]
- ACTN3 (139322195): (RefSeq) alpha-actinin-3 [K21073]
- ANKRD1 (139318470): ankyrin repeat domain-containing protein 1 [K21433]
- SYNE3 (139308100): (RefSeq) nesprin-3 isoform X1 [K21761]
- MYPN (139318758): myopalladin [K22028]
- LMOD3 (139312242): leiomodin [K22030]
- LMOD1 (139315379): leiomodin [K22030]
- LMOD2 (139319131): leiomodin [K22030]
- SSPN (139319182): sarcospan [K22194]
- FBN2 (139311280): fibrillin 2/3 [K23342]
- FBN3 (139313569): fibrillin 2/3 [K23342]
- PDLIM4 (139312486): PDZ and LIM domain protein 1/2/3/4 [K23353]
- PDLIM3 (139320045): PDZ and LIM domain protein 1/2/3/4 [K23353]
- PDLIM2 (139323227): PDZ and LIM domain protein 1/2/3/4 [K23353]
- 139326290: PDZ and LIM domain protein 1/2/3/4 [K23353]
- SPTBN2 (139322268): spectrin beta, non-erythrocytic 2 [K23932]
- FMNL3 (139312788): formic-like protein [K23957]
- FMNL2 (139315710): formic-like protein [K23957]
- SNTA1 (139315406): alpha-syntrophin [K24063]
- SNTB1 (139314637): beta-syntrophin [K24064]
- SNTB2 (139323418): beta-syntrophin [K24064]
- SYNPO2 (139320774): synaptopodin-2 [K24066]
- 139312588: myosin-3 [K24220]
- FHL3 (139321457): four and a half LIM domains protein 3 [K24414]
- NRAP (139318584): nebulin-related-anchoring protein [K24421]
- MYBPH (139315376): myosin-binding protein H [K24494]
- MYOM2 (139308950): myomesin [K24495]
- MYOM1 (139314755): myomesin [K24495]
- MYOM3 (139321398): myomesin [K24495]
- DTNA (139314734): dystrobrevin alpha [K26998]
- SGCZ (139320329): zeta-sarcoglycan [K27062]
- XIRP2 (139313058): xin actin-binding repeat-containing protein [K27381]
- CKM (139321285): creatine kinase M-type [K27382; EC 2.7.3.2]
- FLNC (139319792): filamin-C [K27393]
- TMEM43 (139312264): transmembrane protein 43 [K27488]

The pathway described above: Cytoskeleton in muscle cells - Pituophis catenifer annectens (San Diego gophersnake)
KEGG pathway pcae04820
Class: Cellular Processes > Cell motility
